Glycine and Serine Metabolism in Mycobacterium conspicuum DSM 44136
Subsystem of EMBL GEMs Mycobacterium conspicuum DSM 44136, a genome-scale metabolic model of Mycobacterium conspicuum DSM 44136. It holds 7 reactions and 11 genes.
The model file names no subsystems; reactions are grouped by the subsystem or pathway that their identifiers have in BiGG, VMH, KEGG or MetaCyc, so a group may be only a fragment of its pathway.

- Nicotinamide adenine dinucleotide phosphate + D-Serine <=> 2-Aminomalonate semialdehyde + H+ + Nicotinamide adenine dinucleotide phosphate - reduced in the cytosol. D-serine dehydrogenase, encoded by WP_085235608.1.
- Nicotinamide adenine dinucleotide phosphate + L-Serine <=> 2-Aminomalonate semialdehyde + H+ + Nicotinamide adenine dinucleotide phosphate - reduced in the cytosol. L-serine dehydrogenase (EC 1.1.1.276), encoded by WP_085234901.1 or WP_085235608.1.
- 3-Phospho-D-glycerate + Nicotinamide adenine dinucleotide => 3-Phosphohydroxypyruvate + H+ + Nicotinamide adenine dinucleotide - reduced in the cytosol. Phosphoglycerate dehydrogenase (EC 1.1.1.95), encoded by WP_085231044.1 or WP_085232192.1 or WP_085233475.1.
- 3-Phosphohydroxypyruvate + L-Glutamate => 2-Oxoglutarate + O-Phospho-L-serine in the cytosol. Phosphoserine transaminase (EC 2.6.1.52), encoded by WP_085231794.1.
- H2O + O-Phospho-L-serine => Phosphate + L-Serine in the cytosol. Phosphoserine phosphatase (L-serine) (EC 3.1.3.3), encoded by WP_085232247.1 or WP_085232691.1 or WP_085235588.1.
- L-Serine + 5,6,7,8-Tetrahydrofolate <=> Glycine + H2O + 5,10-Methylenetetrahydrofolate in the cytosol. Glycine hydroxymethyltransferase, reversible (EC 2.1.2.1), encoded by WP_085230903.1.
- Nicotinamide adenine dinucleotide + L-Threonine => L-2-Amino-3-oxobutanoate + H+ + Nicotinamide adenine dinucleotide - reduced in the cytosol. L-threonine dehydrogenase (EC 1.1.1.103), encoded by WP_085235793.1.

Genes: WP_085235608.1, WP_085230903.1, WP_085234901.1, WP_085231044.1, WP_085232192.1, WP_085233475.1, WP_085231794.1, WP_085232247.1, WP_085232691.1, WP_085235588.1, WP_085235793.1